# ORGLA04G0173700 targets

Organism: Oryza glaberrima
Source: PlantRegMap
Method: promoter motif matches that lie in conserved elements or pass the FunTFBS conservation filter

Targets with a functional binding site (FunTFBS) (37):
EPlOGLG00000001037, EPlOGLG00000007508, EPlOGLG00000008309, EPlOGLG00000008686, EPlOGLG00000010717, EPlOGLG00000018219, EPlOGLG00000019456, EPlOGLG00000019667, EPlOGLG00000027102, EPlOGLG00000028194, EPlOGLG00000035164, EPlOGLG00000035351, EPlOGLG00000035390, EPlOGLG00000037474, ORGLA01G0061500, ORGLA01G0124800, ORGLA01G0193500, ORGLA02G0074000, ORGLA02G0263300, ORGLA03G0056600, ORGLA03G0221200, ORGLA03G0373900, ORGLA04G0006300, ORGLA04G0029700, ORGLA04G0057000,
ORGLA05G0020600, ORGLA05G0025500, ORGLA05G0040900, ORGLA05G0145400, ORGLA06G0113000, ORGLA06G0298200, ORGLA07G0038000, ORGLA07G0175800, ORGLA08G0221100, ORGLA09G0070900, ORGLA11G0117600, ORGLA12G0073200

Targets with a motif in a conserved element (146):
EPlOGLG00000002543, EPlOGLG00000005166, EPlOGLG00000005614, EPlOGLG00000005914, EPlOGLG00000006974, EPlOGLG00000007993, EPlOGLG00000008094, EPlOGLG00000008595, EPlOGLG00000008784, EPlOGLG00000008905, EPlOGLG00000009388, EPlOGLG00000010100, EPlOGLG00000011379, EPlOGLG00000011421, EPlOGLG00000012076, EPlOGLG00000012229, EPlOGLG00000012682, EPlOGLG00000013371, EPlOGLG00000013668, EPlOGLG00000013686, EPlOGLG00000013827, EPlOGLG00000014816, EPlOGLG00000015604, EPlOGLG00000015831, EPlOGLG00000015966,
EPlOGLG00000016446, EPlOGLG00000016623, EPlOGLG00000016731, EPlOGLG00000017980, EPlOGLG00000018290, EPlOGLG00000018457, EPlOGLG00000019147, EPlOGLG00000020209, EPlOGLG00000020726, EPlOGLG00000021134, EPlOGLG00000021251, EPlOGLG00000021510, EPlOGLG00000021551, EPlOGLG00000021975, EPlOGLG00000022264, EPlOGLG00000022268, EPlOGLG00000022375, EPlOGLG00000022456, EPlOGLG00000023279, EPlOGLG00000024024, EPlOGLG00000024106, EPlOGLG00000024373, EPlOGLG00000024446, EPlOGLG00000024850, EPlOGLG00000025052,
EPlOGLG00000025668, EPlOGLG00000025864, EPlOGLG00000026113, EPlOGLG00000026270, EPlOGLG00000026304, EPlOGLG00000027381, EPlOGLG00000027898, EPlOGLG00000028589, EPlOGLG00000028639, EPlOGLG00000029102, EPlOGLG00000029455, EPlOGLG00000030412, EPlOGLG00000030531, EPlOGLG00000031030, EPlOGLG00000031382, EPlOGLG00000031921, EPlOGLG00000031966, EPlOGLG00000032771, EPlOGLG00000033079, EPlOGLG00000033139, EPlOGLG00000033172, EPlOGLG00000035510, EPlOGLG00000035984, EPlOGLG00000035985, EPlOGLG00000036719,
EPlOGLG00000036971, EPlOGLG00000037272, EPlOGLG00000037486, EPlOGLG00000037973, EPlOGLG00000039308, EPlOGLG00000039382, EPlOGLG00000039562, EPlOGLG00000039587, EPlOGLG00000039801, EPlOGLG00000040458, EPlOGLG00000040831, EPlOGLG00000040892, EPlOGLG00000040970, ORGLA01G0056400, ORGLA01G0088300, ORGLA01G0120400, ORGLA01G0158100, ORGLA01G0205600, ORGLA01G0218700, ORGLA01G0224300, ORGLA01G0236200, ORGLA01G0300000, ORGLA02G0023200, ORGLA02G0062900, ORGLA02G0220300,
ORGLA02G0228700, ORGLA02G0330200, ORGLA02G0333500, ORGLA03G0092600, ORGLA03G0153000, ORGLA03G0173600, ORGLA03G0200800, ORGLA03G0204200, ORGLA03G0242600, ORGLA03G0286800, ORGLA03G0292600, ORGLA03G0326600, ORGLA03G0404100, ORGLA04G0179700, ORGLA04G0196200, ORGLA04G0238500, ORGLA04G0242500, ORGLA05G0019100, ORGLA05G0198300, ORGLA05G0216900, ORGLA06G0074100, ORGLA06G0076100, ORGLA06G0133500, ORGLA06G0150900, ORGLA06G0174500,
ORGLA06G0228500, ORGLA06G0282600, ORGLA07G0143300, ORGLA07G0184400, ORGLA07G0235800, ORGLA08G0116400, ORGLA09G0081600, ORGLA10G0016100, ORGLA10G0052800, ORGLA10G0142400, ORGLA11G0003900, ORGLA11G0134700, ORGLA12G0104700, ORGLA12G0111600, ORGLA12G0142900, ORGLA12G0147100, ORGLA12G0149000, ORGLA12G0162200, ORGLA12G0176900, ORGLA12G0203100, ORGLA12G0204600
